Polypeptide chain elongation in Sphingobacterium puteale

Class: Protein biosynthesis. Proteins placed by automatic annotation (unreviewed entries).

Other members. Genes: efp (D7322_11440, A0A420VYW5)
